Organism: Saccharothrix syringae. Proteins placed by automatic annotation (unreviewed entries).

Sub-pathway: protein N(6)-(lipoyl)lysine from octanoyl-[acyl-carrier-protein]
Step 1 of 2: lipoyl(octanoyl) transferase (EC 2.3.1.181). Genes: lipB (EKG83_07820, A0A5Q0GTY4)
  octanoyl-[ACP] + L-lysyl-[protein] = N(6)-octanoyl-L-lysyl-[protein] + holo-[ACP] + H(+) [RHEA:17665]
Step 2 of 2: lipoyl synthase (EC 2.8.1.8). Genes: lipA (EKG83_07785, A0A5Q0GTK4)
  [[Fe-S] cluster scaffold protein carrying a second [4Fe-4S](2+) cluster] + N(6)-octanoyl-L-lysyl-[protein] + 2 oxidized [2Fe-2S]-[ferredoxin] + 2 S-adenosyl-L-methionine + 4 H(+) = [[Fe-S] cluster scaffold protein] + N(6)-[(R)-dihydrolipoyl]-L-lysyl-[protein] + 4 Fe(3+) + 2 hydrogen sulfide + 2 5'-deoxyadenosine + 2 L-methionine + 2 reduced [2Fe-2S]-[ferredoxin] [RHEA:16585]

Pathway: protein lipoylation via endogenous pathway (protein modification) in Saccharothrix syringae.
